Fatty acid biosynthesis - Mycolicibacter virginiensis
KEGG pathway mvm00061
Organism: Mycolicibacter virginiensis (Prokaryotes > Bacteria > Actinomycetota > Mycolicibacter)
Genes are placed on KEGG's reference pathway by orthology. The organism may not use every step.
Class: Metabolism > Lipid metabolism

## Fatty acid biosynthesis, elongation (module M00083, complete in this genome)
1) Acetyl-[acyl-carrier protein] + Malonyl-[acyl-carrier protein] => Acetoacetyl-[acp]. Acetyl-[acyl-carrier protein] + Malonyl-[acyl-carrier protein] <=> Acetoacetyl-[acp] + CO2 + Acyl-carrier protein (R04355, EC 2.3.1.-). Catalysed by fatty acid synthase, bacteria type: MJO54_07490.
2) Acetoacetyl-[acp] <=> (3R)-3-Hydroxybutanoyl-[acyl-carrier protein]. (3R)-3-Hydroxybutanoyl-[acyl-carrier protein] + NADP+ <=> Acetoacetyl-[acp] + NADPH + H+ (R04533, EC 1.1.1.100, 2.3.1.-). Catalysed by 3-oxoacyl-[acyl-carrier protein] reductase: MJO54_20855, MJO54_23135, MJO54_01140, MJO54_04065, fabG (MJO54_10860), MJO54_19255, MJO54_20235; fatty acid synthase, bacteria type: MJO54_07490.
3) (3R)-3-Hydroxybutanoyl-[acyl-carrier protein] <=> But-2-enoyl-[acyl-carrier protein]. (3R)-3-Hydroxybutanoyl-[acyl-carrier protein] <=> But-2-enoyl-[acyl-carrier protein] + H2O (R04428, EC 2.3.1.-). Catalysed by fatty acid synthase, bacteria type: MJO54_07490.
4) But-2-enoyl-[acyl-carrier protein] <=> Butyryl-[acp]. Butyryl-[acp] + NAD+ <=> But-2-enoyl-[acyl-carrier protein] + NADH + H+ (R04429, EC 1.3.1.9, 2.3.1.-). Catalysed by enoyl-[acyl-carrier protein] reductase II: MJO54_11605; fatty acid synthase, bacteria type: MJO54_07490.
5) Butyryl-[acp] + Malonyl-[acyl-carrier protein] => 3-Oxohexanoyl-[acp]. Butyryl-[acp] + Malonyl-[acyl-carrier protein] <=> 3-Oxohexanoyl-[acp] + CO2 + Acyl-carrier protein (R04952, EC 2.3.1.-). Catalysed by fatty acid synthase, bacteria type: MJO54_07490.
6) 3-Oxohexanoyl-[acp] <=> (3R)-3-Hydroxyhexanoyl-[acyl-carrier protein]. (3R)-3-Hydroxyhexanoyl-[acyl-carrier protein] + NADP+ <=> 3-Oxohexanoyl-[acp] + NADPH + H+ (R04953, EC 1.1.1.100, 2.3.1.-). Catalysed by 3-oxoacyl-[acyl-carrier protein] reductase: MJO54_20855, MJO54_23135, MJO54_01140, MJO54_04065, fabG, MJO54_19255, MJO54_20235; fatty acid synthase, bacteria type: MJO54_07490.
7) (3R)-3-Hydroxyhexanoyl-[acyl-carrier protein] <=> trans-Hex-2-enoyl-[acp]. (3R)-3-Hydroxyhexanoyl-[acyl-carrier protein] <=> trans-Hex-2-enoyl-[acp] + H2O (R04954, EC 2.3.1.-). Catalysed by fatty acid synthase, bacteria type: MJO54_07490.
8) trans-Hex-2-enoyl-[acp] <=> Hexanoyl-[acp]. Hexanoyl-[acp] + NAD+ <=> trans-Hex-2-enoyl-[acp] + NADH + H+ (R04955, EC 1.3.1.9, 2.3.1.-). Catalysed by enoyl-[acyl-carrier protein] reductase II: MJO54_11605; fatty acid synthase, bacteria type: MJO54_07490.
9) Hexanoyl-[acp] + Malonyl-[acyl-carrier protein] => 3-Oxooctanoyl-[acp]. Hexanoyl-[acp] + Malonyl-[acyl-carrier protein] <=> 3-Oxooctanoyl-[acp] + CO2 + Acyl-carrier protein (R04957, EC 2.3.1.-). Catalysed by fatty acid synthase, bacteria type: MJO54_07490.
10) 3-Oxooctanoyl-[acp] <=> (3R)-3-Hydroxyoctanoyl-[acyl-carrier protein]. (3R)-3-Hydroxyoctanoyl-[acyl-carrier protein] + NADP+ <=> 3-Oxooctanoyl-[acp] + NADPH + H+ (R04536, EC 1.1.1.100, 2.3.1.-). Catalysed by 3-oxoacyl-[acyl-carrier protein] reductase: MJO54_20855, MJO54_23135, MJO54_01140, MJO54_04065, fabG, MJO54_19255, MJO54_20235; fatty acid synthase, bacteria type: MJO54_07490.
11) (3R)-3-Hydroxyoctanoyl-[acyl-carrier protein] <=> trans-Oct-2-enoyl-[acp]. (3R)-3-Hydroxyoctanoyl-[acyl-carrier protein] <=> trans-Oct-2-enoyl-[acp] + H2O (R04537, EC 2.3.1.-). Catalysed by fatty acid synthase, bacteria type: MJO54_07490.
12) trans-Oct-2-enoyl-[acp] <=> Octanoyl-[acp]. Octanoyl-[acp] + NAD+ <=> trans-Oct-2-enoyl-[acp] + NADH + H+ (R04958, EC 1.3.1.9, 2.3.1.-). Catalysed by enoyl-[acyl-carrier protein] reductase II: MJO54_11605; fatty acid synthase, bacteria type: MJO54_07490.
13) Octanoyl-[acp] + Malonyl-[acyl-carrier protein] => 3-Oxodecanoyl-[acp]. Octanoyl-[acp] + Malonyl-[acyl-carrier protein] <=> 3-Oxodecanoyl-[acp] + CO2 + Acyl-carrier protein (R04960, EC 2.3.1.-). Catalysed by fatty acid synthase, bacteria type: MJO54_07490.
14) 3-Oxodecanoyl-[acp] <=> (3R)-3-Hydroxydecanoyl-[acyl-carrier protein]. (3R)-3-Hydroxydecanoyl-[acyl-carrier protein] + NADP+ <=> 3-Oxodecanoyl-[acp] + NADPH (R04534, EC 1.1.1.100, 2.3.1.-). Catalysed by 3-oxoacyl-[acyl-carrier protein] reductase: MJO54_20855, MJO54_23135, MJO54_01140, MJO54_04065, fabG, MJO54_19255, MJO54_20235; fatty acid synthase, bacteria type: MJO54_07490.
15) (3R)-3-Hydroxydecanoyl-[acyl-carrier protein] <=> trans-Dec-2-enoyl-[acp]. (3R)-3-Hydroxydecanoyl-[acyl-carrier protein] <=> trans-Dec-2-enoyl-[acp] + H2O (R04535, EC 2.3.1.-). Catalysed by fatty acid synthase, bacteria type: MJO54_07490.
16) trans-Dec-2-enoyl-[acp] <=> Decanoyl-[acp]. Decanoyl-[acp] + NAD+ <=> trans-Dec-2-enoyl-[acp] + NADH + H+ (R04961, EC 1.3.1.9, 2.3.1.-). Catalysed by enoyl-[acyl-carrier protein] reductase II: MJO54_11605; fatty acid synthase, bacteria type: MJO54_07490.
17) Decanoyl-[acp] + Malonyl-[acyl-carrier protein] => 3-Oxododecanoyl-[acp]. Decanoyl-[acp] + Malonyl-[acyl-carrier protein] <=> 3-Oxododecanoyl-[acp] + CO2 + Acyl-carrier protein (R04963, EC 2.3.1.-). Catalysed by fatty acid synthase, bacteria type: MJO54_07490.
18) 3-Oxododecanoyl-[acp] <=> (3R)-3-Hydroxydodecanoyl-[acyl-carrier protein]. (3R)-3-Hydroxydodecanoyl-[acyl-carrier protein] + NADP+ <=> 3-Oxododecanoyl-[acp] + NADPH + H+ (R04964, EC 1.1.1.100, 2.3.1.-). Catalysed by 3-oxoacyl-[acyl-carrier protein] reductase: MJO54_20855, MJO54_23135, MJO54_01140, MJO54_04065, fabG, MJO54_19255, MJO54_20235; fatty acid synthase, bacteria type: MJO54_07490.
19) (3R)-3-Hydroxydodecanoyl-[acyl-carrier protein] <=> trans-Dodec-2-enoyl-[acp]. (3R)-3-Hydroxydodecanoyl-[acyl-carrier protein] <=> trans-Dodec-2-enoyl-[acp] + H2O (R04965, EC 2.3.1.-). Catalysed by fatty acid synthase, bacteria type: MJO54_07490.
20) trans-Dodec-2-enoyl-[acp] <=> Dodecanoyl-[acyl-carrier protein]. Dodecanoyl-[acyl-carrier protein] + NAD+ <=> trans-Dodec-2-enoyl-[acp] + NADH + H+ (R04724, EC 1.3.1.9, 2.3.1.-). Catalysed by enoyl-[acyl-carrier protein] reductase II: MJO54_11605; fatty acid synthase, bacteria type: MJO54_07490.
21) Dodecanoyl-[acyl-carrier protein] + Malonyl-[acyl-carrier protein] => 3-Oxotetradecanoyl-[acp]. Dodecanoyl-[acyl-carrier protein] + Malonyl-[acyl-carrier protein] <=> 3-Oxotetradecanoyl-[acp] + CO2 + Acyl-carrier protein (R04726, EC 2.3.1.-). Catalysed by fatty acid synthase, bacteria type: MJO54_07490.
22) 3-Oxotetradecanoyl-[acp] <=> (3R)-3-Hydroxytetradecanoyl-[acyl-carrier protein]. (3R)-3-Hydroxytetradecanoyl-[acyl-carrier protein] + NADP+ <=> 3-Oxotetradecanoyl-[acp] + NADPH + H+ (R04566, EC 1.1.1.100, 2.3.1.-). Catalysed by 3-oxoacyl-[acyl-carrier protein] reductase: MJO54_20855, MJO54_23135, MJO54_01140, MJO54_04065, fabG, MJO54_19255, MJO54_20235; fatty acid synthase, bacteria type: MJO54_07490.
23) (3R)-3-Hydroxytetradecanoyl-[acyl-carrier protein] <=> trans-Tetradec-2-enoyl-[acp]. (3R)-3-Hydroxytetradecanoyl-[acyl-carrier protein] <=> trans-Tetradec-2-enoyl-[acp] + H2O (R04568, EC 2.3.1.-). Catalysed by fatty acid synthase, bacteria type: MJO54_07490.
24) trans-Tetradec-2-enoyl-[acp] <=> Tetradecanoyl-[acp]. Tetradecanoyl-[acp] + NAD+ <=> trans-Tetradec-2-enoyl-[acp] + NADH + H+ (R04966, EC 1.3.1.9, 2.3.1.-). Catalysed by enoyl-[acyl-carrier protein] reductase II: MJO54_11605; fatty acid synthase, bacteria type: MJO54_07490.
25) Tetradecanoyl-[acp] + Malonyl-[acyl-carrier protein] => 3-Oxohexadecanoyl-[acp]. Tetradecanoyl-[acp] + Malonyl-[acyl-carrier protein] <=> 3-Oxohexadecanoyl-[acp] + CO2 + Acyl-carrier protein (R04968, EC 2.3.1.-). Catalysed by fatty acid synthase, bacteria type: MJO54_07490.
26) 3-Oxohexadecanoyl-[acp] <=> (3R)-3-Hydroxypalmitoyl-[acyl-carrier protein]. (3R)-3-Hydroxypalmitoyl-[acyl-carrier protein] + NADP+ <=> 3-Oxohexadecanoyl-[acp] + NADPH + H+ (R04543, EC 1.1.1.100, 2.3.1.-). Catalysed by 3-oxoacyl-[acyl-carrier protein] reductase: MJO54_20855, MJO54_23135, MJO54_01140, MJO54_04065, fabG, MJO54_19255, MJO54_20235; fatty acid synthase, bacteria type: MJO54_07490.
27) (3R)-3-Hydroxypalmitoyl-[acyl-carrier protein] <=> trans-Hexadec-2-enoyl-[acp]. (3R)-3-Hydroxypalmitoyl-[acyl-carrier protein] <=> trans-Hexadec-2-enoyl-[acp] + H2O (R04544, EC 2.3.1.-). Catalysed by fatty acid synthase, bacteria type: MJO54_07490.
28) trans-Hexadec-2-enoyl-[acp] <=> Hexadecanoyl-[acp]. Hexadecanoyl-[acp] + NAD+ <=> trans-Hexadec-2-enoyl-[acp] + NADH + H+ (R04969, EC 1.3.1.9, 2.3.1.-). Catalysed by enoyl-[acyl-carrier protein] reductase II: MJO54_11605; fatty acid synthase, bacteria type: MJO54_07490.

## Fatty acid biosynthesis, initiation (module M00082, complete in this genome)
1) Acetyl-CoA <=> Malonyl-CoA. ATP + Acetyl-CoA + HCO3- <=> ADP + Orthophosphate + Malonyl-CoA (R00742, EC 6.4.1.2). Catalysed by acetyl-CoA carboxylase biotin carboxyl carrier protein: MJO54_16725; acetyl-CoA/propionyl-CoA/long-chain acyl-CoA carboxylase, biotin carboxylase, biotin carboxyl carrier protein: MJO54_17230; acetyl-CoA/propionyl-CoA carboxylase carboxyl transferase subunit: MJO54_09160.
2) Malonyl-CoA => Malonyl-[acyl-carrier protein]. Malonyl-CoA + Acyl-carrier protein <=> CoA + Malonyl-[acyl-carrier protein] (R01626, EC 2.3.1.39, 2.3.1.-). Catalysed by [acyl-carrier-protein] S-malonyltransferase: MJO54_09180; fatty acid synthase, bacteria type: MJO54_07490.
3) From the substrate of step 1: Acetyl-CoA => Acetyl-[acyl-carrier protein]. Acetyl-CoA + Acyl-carrier protein <=> CoA + Acetyl-[acyl-carrier protein] (R01624, EC 2.3.1.-). Catalysed by fatty acid synthase, bacteria type: MJO54_07490.
4) Acetyl-[acyl-carrier protein] + Malonyl-[acyl-carrier protein] => Acetoacetyl-[acp]. Reaction R04355 (MJO54_07490), as in step 1 of module M00083.
  Alternative to steps 3-4: Acetyl-CoA + Malonyl-[acyl-carrier protein] => Acetoacetyl-[acp]. Acetyl-CoA + Malonyl-[acyl-carrier protein] <=> Acetoacetyl-[acp] + CoA + CO2 (R10707, EC 2.3.1.180). Catalysed by 3-oxoacyl-[acyl-carrier-protein] synthase III: MJO54_03440.

## Further reactions
  Hexadecanoic acid => Palmitoyl-CoA. ATP + Hexadecanoic acid + CoA <=> AMP + Palmitoyl-CoA + Diphosphate (R01280, EC 6.2.1.3). Catalysed by long-chain-fatty-acid---CoA ligase: MJO54_20605, MJO54_09640.
  3-Oxoacyl-[acyl-carrier protein] <=> (3R)-3-Hydroxyacyl-[acyl-carrier protein]. (3R)-3-Hydroxyacyl-[acyl-carrier protein] + NADP+ <=> 3-Oxoacyl-[acyl-carrier protein] + NADPH + H+ (R02767, EC 1.1.1.100). Catalysed by 3-oxoacyl-[acyl-carrier protein] reductase: MJO54_20855, MJO54_23135, MJO54_01140, MJO54_04065, fabG, MJO54_19255, MJO54_20235.
  trans-2,3-Dehydroacyl-[acyl-carrier protein] <=> Acyl-[acyl-carrier protein]. Acyl-[acyl-carrier protein] + NAD+ <=> trans-2,3-Dehydroacyl-[acyl-carrier protein] + NADH + H+ (R01403, EC 1.3.1.9). Catalysed by enoyl-[acyl-carrier protein] reductase II: MJO54_11605.
  Hexadecanoyl-[acp] + Malonyl-[acyl-carrier protein] => 3-Oxostearoyl-[acp]. Hexadecanoyl-[acp] + Malonyl-[acyl-carrier protein] <=> 3-Oxostearoyl-[acp] + Acyl-carrier protein + CO2 (R07762, EC 2.3.1.-). Catalysed by fatty acid synthase, bacteria type: MJO54_07490.
  3-Oxostearoyl-[acp] <=> (3R)-3-Hydroxyoctadecanoyl-[acyl-carrier protein]. 3-Oxostearoyl-[acp] + NADPH + H+ <=> (3R)-3-Hydroxyoctadecanoyl-[acyl-carrier protein] + NADP+ (R07763, EC 1.1.1.100, 2.3.1.-). Catalysed by 3-oxoacyl-[acyl-carrier protein] reductase: MJO54_20855, MJO54_23135, MJO54_01140, MJO54_04065, fabG, MJO54_19255, MJO54_20235; fatty acid synthase, bacteria type: MJO54_07490.
  (3R)-3-Hydroxyoctadecanoyl-[acyl-carrier protein] <=> (2E)-Octadecenoyl-[acp]. (3R)-3-Hydroxyoctadecanoyl-[acyl-carrier protein] <=> (2E)-Octadecenoyl-[acp] + H2O (R07764, EC 2.3.1.-). Catalysed by fatty acid synthase, bacteria type: MJO54_07490.
  (2E)-Octadecenoyl-[acp] <=> Octadecanoyl-[acyl-carrier protein]. (2E)-Octadecenoyl-[acp] + NADH + H+ <=> Octadecanoyl-[acyl-carrier protein] + NAD+ (R07765, EC 1.3.1.9, 2.3.1.-). Catalysed by enoyl-[acyl-carrier protein] reductase II: MJO54_11605; fatty acid synthase, bacteria type: MJO54_07490.
  Octadecanoyl-[acyl-carrier protein] => Oleoyl-[acyl-carrier protein]. Octadecanoyl-[acyl-carrier protein] + 2 Reduced ferredoxin + Oxygen + 2 H+ <=> Oleoyl-[acyl-carrier protein] + 2 Oxidized ferredoxin + 2 H2O (R03370, EC 1.14.19.2). Catalysed by acyl-[acyl-carrier protein] desaturase: MJO54_19855, MJO54_04880; acyl-[acyl-carrier protein] desaturase: MJO54_05970.
  Hexadecanoyl-[acp] => Hexadecenoyl-[acyl-carrier protein]. Hexadecanoyl-[acp] + 2 Reduced ferredoxin + Oxygen + 2 H+ <=> Hexadecenoyl-[acyl-carrier protein] + 2 Oxidized ferredoxin + 2 H2O (R08161, EC 1.14.19.2). Catalysed by acyl-[acyl-carrier protein] desaturase: MJO54_19855, MJO54_04880; acyl-[acyl-carrier protein] desaturase: MJO54_05970.
  Hexadecanoyl-[acp] => Palmitoyl-CoA. Hexadecanoyl-[acp] + CoA <=> Palmitoyl-CoA + Acyl-carrier protein (R10700, EC 2.3.1.-). Catalysed by fatty acid synthase, bacteria type: MJO54_07490.
  Long-chain fatty acid => Long-chain acyl-CoA. ATP + Long-chain fatty acid + CoA <=> AMP + Diphosphate + Long-chain acyl-CoA (R00390, EC 6.2.1.3). Catalysed by long-chain-fatty-acid---CoA ligase: MJO54_20605, MJO54_09640.
  Malonyl-CoA + Acetyl-CoA => Long-chain acyl-CoA. Acetyl-CoA + n Malonyl-CoA + n NADPH + n NADH + 2n H+ <=> Long-chain acyl-CoA + n CoA + n CO2 + n NADP+ + n NAD+ + n H2O (R12328, EC 2.3.1.-). Catalysed by fatty acid synthase, bacteria type: MJO54_07490.

## Other genes on the map
  MJO54_08455: acyl carrier protein [K02078]
  acpM (MJO54_09175): meromycolate extension acyl carrier protein AcpM [K02078]

## Compounds on the reference map, across all species
Acetyl-CoA; Malonyl-CoA; Palmitoyl-CoA; Acyl-[acyl-carrier protein]; Acyl-carrier protein; Hexadecanoic acid; Malonate; Long-chain fatty acid; 3-Oxoacyl-[acyl-carrier protein]; trans-2,3-Dehydroacyl-[acyl-carrier protein]; (9Z)-Octadecenoic acid; Oleoyl-[acyl-carrier protein]; Malonyl-[acyl-carrier protein]; (3R)-3-Hydroxyacyl-[acyl-carrier protein]; Octadecanoic acid; Decanoic acid; Dodecanoic acid; Long-chain acyl-CoA; Acetyl-[acyl-carrier protein]; Octadecanoyl-[acyl-carrier protein]; cis-Dec-3-enoyl-[acp]; But-2-enoyl-[acyl-carrier protein]; (3R)-3-Hydroxybutanoyl-[acyl-carrier protein]; (3R)-3-Hydroxydecanoyl-[acyl-carrier protein]; (3R)-3-Hydroxyoctanoyl-[acyl-carrier protein]; (3R)-3-Hydroxypalmitoyl-[acyl-carrier protein]; (3R)-3-Hydroxytetradecanoyl-[acyl-carrier protein]; Dodecanoyl-[acyl-carrier protein]; Acetoacetyl-[acp]; Butyryl-[acp]; 3-Oxohexanoyl-[acp]; (3R)-3-Hydroxyhexanoyl-[acyl-carrier protein]; trans-Hex-2-enoyl-[acp]; Hexanoyl-[acp]; 3-Oxooctanoyl-[acp]; trans-Oct-2-enoyl-[acp]; Octanoyl-[acp]; 3-Oxodecanoyl-[acp]; trans-Dec-2-enoyl-[acp]; Decanoyl-[acp]; 3-Oxododecanoyl-[acp]; (3R)-3-Hydroxydodecanoyl-[acyl-carrier protein]; trans-Dodec-2-enoyl-[acp]; 3-Oxotetradecanoyl-[acp]; trans-Tetradec-2-enoyl-[acp]; Tetradecanoyl-[acp]; 3-Oxohexadecanoyl-[acp]; trans-Hexadec-2-enoyl-[acp]; Hexadecanoyl-[acp]; Octanoic acid; Tetradecanoic acid; (9Z)-Hexadecenoic acid; 3-Oxostearoyl-[acp]; (3R)-3-Hydroxyoctadecanoyl-[acyl-carrier protein]; (2E)-Octadecenoyl-[acp]; Hexadecenoyl-[acyl-carrier protein]; Long-chain acyl-[acyl-carrier protein]; n-7 Unsaturated acyl-[acyl-carrier protein]

## Modules complete in this genome
  beta-Oxidation, acyl-CoA synthesis (M00086)
  Fatty acid biosynthesis, initiation (M00082)
  Fatty acid biosynthesis, elongation (M00083)

## Related pathways
  Citrate cycle (TCA cycle); Fatty acid degradation; beta-Alanine metabolism; Glycerolipid metabolism; Glycerophospholipid metabolism; Pyruvate metabolism; Lipoic acid metabolism
